# alpha-Linolenic acid metabolism - Corticium candelabrum
KEGG pathway cclm00592
Organism: Corticium candelabrum (Eukaryotes > Animals > other Metazoa > Poriferans)
Projected from a reference pathway through KEGG orthologs, so not all of it need apply to this organism.
Only part of this genome's gene assignments is listed here.
Class: Metabolism > Lipid metabolism

## Reactions
  Phosphatidylcholine => (9Z,12Z,15Z)-Octadecatrienoic acid. Phosphatidylcholine + H2O <=> 1-Acyl-sn-glycero-3-phosphocholine + (9Z,12Z,15Z)-Octadecatrienoic acid (R07859, EC 3.1.1.4). Catalysed by calcium-independent phospholipase A2: 134184091.
